# Tryptophan metabolism - Kineococcus sp. DHX-1
KEGG pathway kih00380
Organism: Kineococcus sp. DHX-1
The steps and any description are KEGG's general ones. This genome's genes are matched to them by orthology.
Only part of this genome's gene assignments is listed here.
Class: Metabolism > Amino acid metabolism

Reactions:
- 2-Oxoadipate => Glutaryl-CoA. 2-Oxoadipate + CoA + NAD+ <=> Glutaryl-CoA + CO2 + NADH + H+ (R01933, EC 1.2.1.-). Catalysed by dihydrolipoyl dehydrogenase: lpdA (ACFEMC_07445).
